Fatty acid beta-oxidation in Golovinomyces cichoracearum

Class: Lipid metabolism. Proteins placed by automatic annotation (unreviewed entries).

Member: enoyl-CoA hydratase 2 (EC 4.2.1.119); (3R)-hydroxyacyl-CoA dehydrogenase (EC 1.1.1.n12). Genes: GcM3_195038 (A0A420HG91)
  a (3R)-3-hydroxyacyl-CoA = a (2E)-enoyl-CoA + H2O [RHEA:26526]
  a (3R)-3-hydroxyacyl-CoA + NAD(+) = a 3-oxoacyl-CoA + NADH + H(+) [RHEA:32711]
Other members. Genes: GcM3_138013 (A0A420I1M1)
